Organism: Marchantia polymorpha
Source: MapMan bin assignment (MapMan store resource 538)

Genes assigned to this bin (1):
- mapoly0038s0090

MapMan bin: Cellular respiration > oxidative phosphorylation > cytochrome c oxidase complex > accessory assembly components > component COX16
Identifier: 2.4.5.3.4
Parent bin: Cellular respiration > oxidative phosphorylation > cytochrome c oxidase complex > accessory assembly components
